MapMan bin: Protein modification > phosphorylation > protein serine/threonine phosphatase superfamily > PPM/PP2C Mn/Mg-dependent phosphatase families > clade F phosphatase
Species: Selaginella moellendorffii
Database: MapMan bin assignment (PLAZA 5.0)
Identifier: 18.4.25.2.6
Parent bin: Protein modification > phosphorylation > protein serine/threonine phosphatase superfamily > PPM/PP2C Mn/Mg-dependent phosphatase families

Genes assigned to this bin (5):
- SMO200G0169
- SMO351G0080
- SMO119G0258
- SMO116G0355
- SMO356G0494
